1-deoxy-D-xylulose 5-phosphate biosynthesis in Akkermansia muciniphila ATCC BAA-835

Class: Metabolic intermediate biosynthesis. Proteins placed by automatic annotation (unreviewed entries).

Sub-pathway: 1-deoxy-D-xylulose 5-phosphate from D-glyceraldehyde 3-phosphate and pyruvate
Step 1 of 1: 1-deoxy-D-xylulose-5-phosphate synthase (EC 2.2.1.7). Genes: dxs (Amuc_0315, B2UMV1)
  D-glyceraldehyde 3-phosphate + pyruvate + H(+) = 1-deoxy-D-xylulose 5-phosphate + CO2 [RHEA:12605]
